Organism: Alcanivorax borkumensis SK2, genome GCF_000009365.1 (Gammaproteobacteria); 8 of 9 orthologous groups of one pathway present.

- SecA, Preprotein translocase subunit SecA (COG0653): ABO_RS03135 (WP_011587892.1, 907 aa)
- SecB, Preprotein translocase subunit SecB (COG1952): ABO_RS11660 (WP_011589547.1, 157 aa)
- SecE, Preprotein translocase subunit SecE (COG0690): ABO_RS01945 (WP_035459622.1, 124 aa)
- SecG, Protein translocase subunit SecG (COG1314): ABO_RS01655 (WP_011587622.1, 147 aa)
- SecY, Preprotein translocase subunit SecY (COG0201): ABO_RS02170 (WP_011587704.1, 460 aa)
- Srp, Signal recognition particle GTPase Srp/Ffh (COG0541): ABO_RS04115 (WP_011588081.1, 473 aa)
- FtsY, Signal recognition particle GTPase FtsY (COG0552): ABO_RS13110 (WP_011589837.1, 397 aa)
- YidC, Membrane protein insertase Oxa1/YidC/SpoIIIJ (COG0706): ABO_RS14070 (WP_011590023.1, 582 aa)
Not found in this genome: Oxa1 (COG1422)

Pathway or system: Sec pathway.
